Protoheme biosynthesis in Oceanisphaera avium

Class: Porphyrin-containing compound metabolism. Proteins placed by automatic annotation (unreviewed entries).

Sub-pathway: protoheme from protoporphyrin-IX
Step 1 of 1: protoporphyrin ferrochelatase (EC 4.98.1.1); coproporphyrin ferrochelatase (EC 4.99.1.9). Genes: hemH (CBP12_02440, A0A1Y0CVU8)
  heme b + 2 H(+) = protoporphyrin IX + Fe(2+) [RHEA:22584]
  Fe-coproporphyrin III + 2 H(+) = coproporphyrin III + Fe(2+) [RHEA:49572]

Not placed at a step:
Other members. Genes: CBP12_10080 (A0A1Y0CYT1)
